AGORA2 Actinomyces gerencseriae DSM 6844: Glycine, serine, alanine, and threonine metabolism
Organism: Actinomyces gerencseriae DSM 6844
13 reactions and 14 genes.

- L-aspartate + ATP → 4-Phospho-L-aspartate + ADP in the cytosol. aspartate kinase, irreversible, encoded by G448_RS0114325.
- L-Aspartate 4-semialdehyde + NADP+ + phosphate ⇌ 4-Phospho-L-aspartate + H+ + NADPH in the cytosol. aspartate-semialdehyde dehydrogenase (EC 1.2.1.11), encoded by G448_RS0114320.
- S-Aminomethyldihydrolipoylprotein + 5,6,7,8-Tetrahydrofolate → Dihydrolipolprotein + 5,10-Methylenetetrahydrofolate + Ammonium in the cytosol. glycine cleavage complex (EC 2.1.2.10), encoded by unknown gene and G448_RS14945.
- L-serine + 5,6,7,8-Tetrahydrofolate ⇌ Glycine + H2O + 5,10-Methylenetetrahydrofolate in the cytosol. Glycine Hydroxymethyltransferase, Reversible (EC 2.1.2.1), encoded by G448_RS0100070.
- Glycine + H+ + Succinyl-CoA → 5-Amino-4-oxopentanoate + CO2 + CoA in the cytosol. 5-aminolevulinate synthase (EC 2.3.1.37), encoded by G448_RS0107800.
- L-homoserine + NAD+ ⇌ L-Aspartate 4-semialdehyde + H+ + NADH in the cytosol. homoserine dehydrogenase (NADH) (EC 1.1.1.3), encoded by G448_RS0110025.
- L-homoserine + NADP+ ⇌ L-Aspartate 4-semialdehyde + H+ + NADPH in the cytosol. homoserine dehydrogenase (NADPH) (EC 1.1.1.3), encoded by G448_RS0110025.
- ATP + L-homoserine → ADP + H+ + O-phosphonato-L-homoserine(2-) in the cytosol. homoserine kinase (EC 2.7.1.39), encoded by G448_RS0110020.
- H2O + O-phosphonato-L-homoserine(2-) → phosphate + L-threonine in the cytosol. Threonine Synthase (EC 4.2.3.1), encoded by G448_RS0112270.
- L-threonine → 2-Oxobutanoate + Ammonium in the cytosol. L-Threonine Deaminase (EC 4.3.1.19), encoded by G448_RS0102825.
- 3-Phospho-D-glycerate + NAD+ ⇌ 3-phosphonatooxypyruvate(3-) + H+ + NADH in the cytosol. 3-Phospho-D-glycerateNAD+ 2-oxidoreductase (EC 1.1.1.95), encoded by G448_RS0113665 or G448_RS0112225.
- 3-phosphonatooxypyruvate(3-) + L-glutamate → 2-Oxoglutarate + O-Phospho-L-serine in the cytosol. Phosphoserine Transaminase (EC 2.6.1.52), encoded by G448_RS0112230.
- H2O + O-Phospho-L-serine → phosphate + L-serine in the cytosol. Phosphoserine Phosphatase (L-Serine) (EC 3.1.3.3), encoded by G448_RS0104145 or G448_RS16825.

Genes: G448_RS0107800, G448_RS0114320, G448_RS0114325, G448_RS14945, G448_RS0100070, G448_RS0110025, G448_RS0110020, G448_RS0113665, G448_RS0112225, G448_RS0112230, G448_RS0104145, G448_RS16825, G448_RS0102825, G448_RS0112270